TRNA-queuosine biosynthesis in Corynebacterium efficiens YS-314

Class: tRNA modification. Proteins placed by automatic annotation (unreviewed entries).

Member: tRNA-guanosine(34) preQ1 transglycosylase (EC 2.4.2.29). Genes: tgt (Q8FU20)
  7-aminomethyl-7-carbaguanine + guanosine(34) in tRNA = 7-aminomethyl-7-carbaguanosine(34) in tRNA + guanine [RHEA:24104]
